Organism: Aspergillus fumigatiaffinis. Proteins placed by automatic annotation (unreviewed entries).

Sub-pathway: phosphatidylethanolamine from CDP-diacylglycerol
Step 1 of 2: CDP-diacylglycerol--serine O-phosphatidyltransferase (EC 2.7.8.8). Genes: CNMCM6805_009956 (A0A8H4HD54)
  a CDP-1,2-diacyl-sn-glycerol + L-serine = a 1,2-diacyl-sn-glycero-3-phospho-L-serine + CMP + H(+) [RHEA:16913]
Step 2 of 2: phosphatidylserine decarboxylase (EC 4.1.1.65). Genes: PSD1 (CNMCM6805_010281, A0A8H4EFU0), PSD2 (CNMCM6805_005680, A0A8H4GPH3)
  a 1,2-diacyl-sn-glycero-3-phospho-L-serine + H(+) = a 1,2-diacyl-sn-glycero-3-phosphoethanolamine + CO2 [RHEA:20828]

Not placed at a step:
Other members. Genes: CNMCM6805_007714 (A0A8H4M957), CNMCM6805_004824 (A0A8H4MEY7)

Pathway: phosphatidylethanolamine biosynthesis (phospholipid metabolism) in Aspergillus fumigatiaffinis.
